EMBL GEMs Saccharomonospora azurea NA 128: Aromatic Compounds Degradation, B Ketoadipate pathway
Organism: Saccharomonospora azurea NA 128
7 reactions and 7 genes.
The model file names no subsystems; reactions are grouped by the subsystem or pathway that their identifiers have in BiGG, VMH, KEGG or MetaCyc, so a group may be only a fragment of its pathway.

reaction | equation | compartment | EC | gene rule | PMID
4HBHYOX: 4 hydroxybenzoate NADPHoxygen oxidoreductase  3 hydroxylating | 4-Hydroxybenzoate + H+ + NADPH + O2 -> H2O + NADP+ + 3,4-Dihydroxybenzoate | cytosol | 1.14.13.33 | WP_005441862.1 | -
PCADYOX: Protocatechuate 3 4 dioxygenase | O2 + 3,4-Dihydroxybenzoate -> 2 H+ + Cis,cis-Butadiene-1,2,4-tricarboxylate | cytosol | 1.13.11.3 | - | -
MUCCY_kt: MUCCY kt | H+ + Cis,cis-Butadiene-1,2,4-tricarboxylate -> 4-Carboxymuconolactone | cytosol | 5.5.1.2 | WP_005444696.1 | -
4CMLCL_kt: 4CMLCL kt | H+ + 4-Carboxymuconolactone -> CO2 + 5-Oxo-4,5-dihydrofuran-2-acetate | cytosol | 4.1.1.44 | WP_005444967.1 | -
OXOAEL: 3-oxoadipate enol-lactone hydrolase | H2O + 5-Oxo-4,5-dihydrofuran-2-acetate -> H+ + 3-Oxoadipate | cytosol | 3.1.1.24 | WP_005445040.1 or WP_040927943.1 | -
3OADPCOAT: 3-oxoadipate CoA-transferase | Succinyl-CoA + 3-Oxoadipate -> 3-Oxoadipyl-CoA + Succinate | cytosol | 2.8.3.6 | - | -
VNTDM: Vanillateoxygen oxidoreductase  demethylating | H+ + NADH + O2 + Vanillate -> Formaldehyde + H2O + NAD+ + 3,4-Dihydroxybenzoate | cytosol | 1.14.13.82 | WP_005439849.1 and WP_040927876.1 | -

Genes: WP_005444967.1, WP_005441862.1, WP_005444696.1, WP_005445040.1, WP_040927943.1, WP_005439849.1, WP_040927876.1